Alanine and aspartate metabolism in Alistipes onderdonkii ERR1204041
Subsystem of AGORA2 Alistipes onderdonkii ERR1204041, a genome-scale metabolic model of Alistipes onderdonkii ERR1204041, version 2.01. It holds 8 reactions and 9 genes.

1. Alanine dehydrogenase (EC 1.4.1.1) (ALAD_R)
   L-alanine + H2O + NAD+ <-> H+ + NADH + Ammonium + Pyruvate  (cytosol)
   Genes: ERR1204041.contigs.RAST.CDS.2394

2. Alanine Racemase (ALAR), EC 5.1.1.1
   L-alanine <-> D-alanine  (cytosol)
   Genes: ERR1204041.contigs.RAST.CDS.404

3. D-alanine--D-alanine ligase (EC 6.3.2.4) (ALAALA)
   2 D-alanine + ATP -> ADP + D-Alanyl-D-alanine + H+ + phosphate  (cytosol)

4. Argininosuccinate Synthase (ARGSS), EC 6.3.4.5
   L-aspartate + ATP + L-citrulline -> AMP + N(omega)-(L-Arginino)succinate + H+ + Diphosphate  (cytosol)
   Genes: ERR1204041.contigs.RAST.CDS.1216

5. Argininosuccinate Lyase (ARGSL), EC 4.3.2.1
   N(omega)-(L-Arginino)succinate <-> L-arginine + Fumarate  (cytosol)
   Genes: ERR1204041.contigs.RAST.CDS.1222

6. Asparagine Synthase (Glutamine-Hydrolysing) (ASNS1), EC 6.3.5.4
   L-aspartate + ATP + L-glutamine + H2O -> AMP + L-asparagine + L-glutamate + H+ + Diphosphate  (cytosol)
   Genes: ERR1204041.contigs.RAST.CDS.606

7. Aspartate Transaminase (ASPTA), EC 2.6.1.1
   2-Oxoglutarate + L-aspartate <-> L-glutamate + Oxaloacetate  (cytosol)
   Genes: ERR1204041.contigs.RAST.CDS.2755 or ERR1204041.contigs.RAST.CDS.1966 or ERR1204041.contigs.RAST.CDS.3168

8. L-aspartase (ASPT), EC 4.3.1.1
   L-aspartate -> Fumarate + Ammonium  (cytosol)
   Genes: ERR1204041.contigs.RAST.CDS.2450

Genes: ERR1204041.contigs.RAST.CDS.2394, ERR1204041.contigs.RAST.CDS.404, ERR1204041.contigs.RAST.CDS.1222, ERR1204041.contigs.RAST.CDS.1216, ERR1204041.contigs.RAST.CDS.606, ERR1204041.contigs.RAST.CDS.2450, ERR1204041.contigs.RAST.CDS.2755, ERR1204041.contigs.RAST.CDS.1966, ERR1204041.contigs.RAST.CDS.3168